MapMan bin: RNA processing > RNA surveillance > mRNA deadenylation-dependent decay > mRNA decapping complex > scaffold component VCS
Species: Salvia bowleyana
Database: MapMan bin assignment (PLAZA 5.0)
Identifier: 16.4.2.2.4
Parent bin: RNA processing > RNA surveillance > mRNA deadenylation-dependent decay > mRNA decapping complex

Genes assigned to this bin (2):
- SalBow8G1221
- SalBow8G5543
